Protein translocation > peroxisome > importomer translocation system
Marchantia polymorpha, MapMan bin assignment (PLAZA 5.0)

Identifier: 23.4.1
Parent bin: Protein translocation > peroxisome
Child terms with annotated genes: Protein translocation > peroxisome > importomer translocation system > cargo-receptor system (2); Protein translocation > peroxisome > importomer translocation system > cargo-receptor docking complex (2); Protein translocation > peroxisome > importomer translocation system > receptor monoubiquitination system (3); Protein translocation > peroxisome > importomer translocation system > receptor polyubiquitination system (2); Protein translocation > peroxisome > importomer translocation system > receptor export system (3)

Protein translocation > peroxisome > importomer translocation system > cargo-receptor system (2):
Mapoly0030s0014 Mapoly0064s0022

Protein translocation > peroxisome > importomer translocation system > cargo-receptor docking complex (2):
Mapoly0080s0067, Mapoly0102s0017

Protein translocation > peroxisome > importomer translocation system > receptor monoubiquitination system (3):
Mapoly0037s0074, Mapoly0029s0150, Mapoly0097s0077

Protein translocation > peroxisome > importomer translocation system > receptor polyubiquitination system (2):
- Mapoly0029s0064
- Mapoly0052s0120

Protein translocation > peroxisome > importomer translocation system > receptor export system (3):
- Mapoly0082s0059
- Mapoly0173s0010
- Mapoly0037s0036
